Thiamine diphosphate biosynthesis in Halomonas organivorans

Class: Cofactor biosynthesis. Proteins placed by automatic annotation (unreviewed entries).

Sub-pathway: 4-methyl-5-(2-phosphoethyl)-thiazole from 5-(2-hydroxyethyl)-4-methylthiazole
Step 1 of 1: hydroxyethylthiazole kinase (EC 2.7.1.50). Genes: thiM (FHR96_001329, A0A7W5BWL0)
  5-(2-hydroxyethyl)-4-methylthiazole + ATP = 4-methyl-5-(2-phosphooxyethyl)-thiazole + ADP + H(+) [RHEA:24212]

Sub-pathway: thiamine phosphate from 4-amino-2-methyl-5-diphosphomethylpyrimidine and 4-methyl-5-(2-phosphoethyl)-thiazole
Step 1 of 1: thiamine phosphate synthase (EC 2.5.1.3). Genes: thiE (FHR96_001328, A0A7W5G5J3)
  4-methyl-5-(2-phosphooxyethyl)-thiazole + 4-amino-2-methyl-5-(diphosphooxymethyl)pyrimidine + H(+) = thiamine phosphate + diphosphate [RHEA:22328]
  2-[(2R,5Z)-2-carboxy-4-methylthiazol-5(2H)-ylidene]ethyl phosphate + 4-amino-2-methyl-5-(diphosphooxymethyl)pyrimidine + 2 H(+) = thiamine phosphate + CO2 + diphosphate [RHEA:47844]
  2-(2-carboxy-4-methylthiazol-5-yl)ethyl phosphate + 4-amino-2-methyl-5-(diphosphooxymethyl)pyrimidine + 2 H(+) = thiamine phosphate + CO2 + diphosphate [RHEA:47848]

Sub-pathway: thiamine diphosphate from thiamine phosphate
Step 1 of 1: thiamine-phosphate kinase (EC 2.7.4.16). Genes: thiL (FHR96_004248, A0A7W5G7V8)
  thiamine phosphate + ATP = thiamine diphosphate + ADP [RHEA:15913]

Not placed at a step:
Member: tRNA uracil 4-sulfurtransferase (EC 2.8.1.4). Genes: thiI (FHR96_002956, A0A7W5G719)
  [ThiI sulfur-carrier protein]-S-sulfanyl-L-cysteine + a uridine in tRNA + 2 reduced [2Fe-2S]-[ferredoxin] + ATP + H(+) = [ThiI sulfur-carrier protein]-L-cysteine + a 4-thiouridine in tRNA + 2 oxidized [2Fe-2S]-[ferredoxin] + AMP + diphosphate [RHEA:24176]
  [ThiS sulfur-carrier protein]-C-terminal Gly-Gly-AMP + S-sulfanyl-L-cysteinyl-[cysteine desulfurase] + AH2 = [ThiS sulfur-carrier protein]-C-terminal-Gly-aminoethanethioate + L-cysteinyl-[cysteine desulfurase] + A + AMP + 2 H(+) [RHEA:43340]
Member: phosphomethylpyrimidine synthase (EC 4.1.99.17). Genes: thiC (FHR96_002169, A0A7W5BYD2)
  5-amino-1-(5-phospho-beta-D-ribosyl)imidazole + S-adenosyl-L-methionine = 4-amino-2-methyl-5-(phosphooxymethyl)pyrimidine + CO + 5'-deoxyadenosine + formate + L-methionine + 3 H(+) [RHEA:24840]
Member: thiazole synthase (EC 2.8.1.10). Genes: thiG (FHR96_002246, A0A7W5BYH4), thiG (FHR96_002180, A0A7W5G5B1)
  [ThiS sulfur-carrier protein]-C-terminal-Gly-aminoethanethioate + 2-iminoacetate + 1-deoxy-D-xylulose 5-phosphate = [ThiS sulfur-carrier protein]-C-terminal Gly-Gly + 2-[(2R,5Z)-2-carboxy-4-methylthiazol-5(2H)-ylidene]ethyl phosphate + 2 H2O + H(+) [RHEA:26297]
Member: aminopyrimidine aminohydrolase (EC 3.5.99.2). Genes: FHR96_002168 (A0A7W5G6A9)
  4-amino-5-aminomethyl-2-methylpyrimidine + H2O = 4-amino-5-hydroxymethyl-2-methylpyrimidine + NH4(+) [RHEA:31799]
  thiamine + H2O = 5-(2-hydroxyethyl)-4-methylthiazole + 4-amino-5-hydroxymethyl-2-methylpyrimidine + H(+) [RHEA:17509]
Other members. Genes: FHR96_002552 (A0A7W5BYS9), FHR96_002627 (A0A7W5BYY4), FHR96_002229 (A0A7W5G5Q4), FHR96_002198 (A0A7W5G6B9)
